Organism: Humitalea rosea. Proteins placed by automatic annotation (unreviewed entries).

Sub-pathway: adenosylcobalamin from cob(II)yrinate a,c-diamide
Step 2 of 7: corrinoid adenosyltransferase (EC 2.5.1.17). Genes: C8P66_13132 (A0A2W7HYI3)
  2 cob(II)alamin + reduced [electron-transfer flavoprotein] + 2 ATP = 2 adenosylcob(III)alamin + 2 triphosphate + oxidized [electron-transfer flavoprotein] + 3 H(+) [RHEA:28671]
  2 cob(II)yrinate a,c diamide + reduced [electron-transfer flavoprotein] + 2 ATP = 2 adenosylcob(III)yrinate a,c-diamide + 2 triphosphate + oxidized [electron-transfer flavoprotein] + 3 H(+) [RHEA:11528]

Pathway: adenosylcobalamin biosynthesis (cofactor biosynthesis) in Humitalea rosea.
